Pathway: Folate biosynthesis - Streptomyces rutgersensis
KEGG pathway srug00790
Organism: Streptomyces rutgersensis (Prokaryotes > Bacteria > Actinomycetota > Streptomyces)
Genes are placed on KEGG's reference pathway by orthology. The organism may not use every step.
Class: Metabolism > Metabolism of cofactors and vitamins

## Tetrahydrofolate biosynthesis, GTP => THF (module M00126, partly present)
1) GTP => Formamidopyrimidine nucleoside triphosphate. GTP + H2O <=> Formamidopyrimidine nucleoside triphosphate (R00428, EC 3.5.4.16). Catalysed by GTP cyclohydrolase IA: folE (F0345_12115).
2) Formamidopyrimidine nucleoside triphosphate => 2,5-Diaminopyrimidine nucleoside triphosphate. Formamidopyrimidine nucleoside triphosphate + H2O <=> 2,5-Diaminopyrimidine nucleoside triphosphate + Formate (R05046, EC 3.5.4.16). Catalysed by GTP cyclohydrolase IA: folE.
3) 2,5-Diaminopyrimidine nucleoside triphosphate <=> 2,5-Diamino-6-(5'-triphosphoryl-3',4'-trihydroxy-2'-oxopentyl)-amino-4-oxopyrimidine (R05048, EC 3.5.4.16). Catalysed by GTP cyclohydrolase IA: folE.
4) 2,5-Diamino-6-(5'-triphosphoryl-3',4'-trihydroxy-2'-oxopentyl)-amino-4-oxopyrimidine => 7,8-Dihydroneopterin 3'-triphosphate. 7,8-Dihydroneopterin 3'-triphosphate + H2O <=> 2,5-Diamino-6-(5'-triphosphoryl-3',4'-trihydroxy-2'-oxopentyl)-amino-4-oxopyrimidine (R04639, EC 3.5.4.16). Catalysed by GTP cyclohydrolase IA: folE.
5) 7,8-Dihydroneopterin 3'-triphosphate => Dihydroneopterin phosphate. Reaction R04638. No gene is listed for this step.
6) Dihydroneopterin phosphate => 7,8-Dihydroneopterin. Reaction R04621. No gene is listed for this step.
- Alternative to steps 5-6: 7,8-Dihydroneopterin 3'-triphosphate => 7,8-Dihydroneopterin. 7,8-Dihydroneopterin 3'-triphosphate + 3 H2O <=> 7,8-Dihydroneopterin + 3 Orthophosphate (R04620, EC 3.1.3.1). Catalysed by alkaline phosphatase D: F0345_02660, F0345_06040, F0345_23455.
7) 7,8-Dihydroneopterin => 6-(Hydroxymethyl)-7,8-dihydropterin. 7,8-Dihydroneopterin <=> Glycolaldehyde + 6-(Hydroxymethyl)-7,8-dihydropterin (R03504, EC 4.1.2.25). Catalysed by 7,8-dihydroneopterin aldolase/epimerase/oxygenase: folB (F0345_12100).
8) 6-(Hydroxymethyl)-7,8-dihydropterin => 6-Hydroxymethyl-7,8-dihydropterin diphosphate. ATP + 6-(Hydroxymethyl)-7,8-dihydropterin <=> AMP + 6-Hydroxymethyl-7,8-dihydropterin diphosphate (R03503, EC 2.7.6.3). Catalysed by 2-amino-4-hydroxy-6-hydroxymethyldihydropteridine diphosphokinase: folK (F0345_12105).
9) From the product of step 7: 6-(Hydroxymethyl)-7,8-dihydropterin => Dihydropteroate. 6-(Hydroxymethyl)-7,8-dihydropterin + 4-Aminobenzoate <=> Dihydropteroate + H2O (R03066, EC 2.5.1.15). Catalysed by dihydropteroate synthase: folP (F0345_12090), folP (F0345_19770).
10) From the product of step 8: 6-Hydroxymethyl-7,8-dihydropterin diphosphate => Dihydropteroate. 6-Hydroxymethyl-7,8-dihydropterin diphosphate + 4-Aminobenzoate <=> Diphosphate + Dihydropteroate (R03067, EC 2.5.1.15). Catalysed by dihydropteroate synthase: folP.
11) Dihydropteroate => Dihydrofolate. ATP + Dihydropteroate + L-Glutamate <=> ADP + Orthophosphate + Dihydrofolate (R02237, EC 6.3.2.12, 6.3.2.17). Catalysed by dihydrofolate synthase / folylpolyglutamate synthase: F0345_08255.
12) Dihydrofolate <=> Tetrahydrofolate. Reaction R00936 or R00939. No gene is listed for this step.

## Molybdenum cofactor biosynthesis, GTP => molybdenum cofactor (module M00880, partly present)
1) GTP => (8S)-3',8-Cyclo-7,8-dihydroguanosine 5'-triphosphate. GTP + S-Adenosyl-L-methionine + Reduced acceptor <=> (8S)-3',8-Cyclo-7,8-dihydroguanosine 5'-triphosphate + 5'-Deoxyadenosine + L-Methionine + Acceptor (R09394, EC 4.1.99.22). Catalysed by GTP 3',8-cyclase: moaA (F0345_05140).
2) (8S)-3',8-Cyclo-7,8-dihydroguanosine 5'-triphosphate => Precursor Z. (8S)-3',8-Cyclo-7,8-dihydroguanosine 5'-triphosphate + H2O <=> Precursor Z + Diphosphate (R11372, EC 4.6.1.17). Catalysed by cyclic pyranopterin monophosphate synthase: moaC (F0345_17570).
3) Precursor Z => Molybdopterin. Precursor Z + 2 Thiocarboxy-[sulfur-carrier protein] <=> Molybdopterin + 2 Sulfur-carrier protein (R09395, EC 2.8.1.12). Catalysed by molybdopterin synthase catalytic subunit: F0345_20080.
4) Molybdopterin => Adenylated molybdopterin. Reaction R09726. No gene is listed for this step.
5) Adenylated molybdopterin => Molybdoenzyme molybdenum cofactor. Adenylated molybdopterin + Molybdate <=> Molybdoenzyme molybdenum cofactor + AMP + H2O (R09735, EC 2.10.1.1). Catalysed by molybdopterin molybdotransferase: F0345_13885, F0345_17565.

## Further reactions
- GTP => 2,5-Diamino-6-(5-phospho-D-ribosylamino)pyrimidin-4(3H)-one. GTP + 4 H2O <=> Formate + 2,5-Diamino-6-(5-phospho-D-ribosylamino)pyrimidin-4(3H)-one + 2 Orthophosphate (R00425, EC 3.5.4.25). Catalysed by 3,4-dihydroxy 2-butanone 4-phosphate synthase / GTP cyclohydrolase II: F0345_03240.
- 7,8-Dihydroneopterin => 7,8-Dihydroxanthopterin. 7,8-Dihydroneopterin + Oxygen <=> 7,8-Dihydroxanthopterin + Formate + Glycolaldehyde (R11037, EC 1.13.11.81). Catalysed by 7,8-dihydroneopterin aldolase/epimerase/oxygenase: folB.
- 7,8-Dihydroneopterin <=> 7,8-Dihydromonapterin (R11073, EC 5.1.99.8). Catalysed by 7,8-dihydroneopterin aldolase/epimerase/oxygenase: folB.
- Tetrahydrofolate <=> THF-L-glutamate. ATP + Tetrahydrofolate + L-Glutamate <=> ADP + Orthophosphate + THF-L-glutamate (R00942, EC 6.3.2.17). Catalysed by dihydrofolate synthase / folylpolyglutamate synthase: F0345_08255.
- 4a-Hydroxytetrahydrobiopterin => Dihydrobiopterin. 4a-Hydroxytetrahydrobiopterin <=> Dihydrobiopterin + H2O (R04734, EC 4.2.1.96). Catalysed by 4a-hydroxytetrahydrobiopterin dehydratase: F0345_25300.
- Chorismate => 4-Amino-4-deoxychorismate. Chorismate + L-Glutamine <=> 4-Amino-4-deoxychorismate + L-Glutamate (R01716, EC 2.6.1.85). Catalysed by para-aminobenzoate synthetase component II: F0345_14005; para-aminobenzoate synthetase component I: F0345_03735; para-aminobenzoate synthetase: pabB (F0345_01365).
- THF-polyglutamate <=> THF-polyglutamate. ATP + THF-polyglutamate(n) + L-Glutamate <=> ADP + Orthophosphate + THF-polyglutamate(n+1) (R04241, EC 6.3.2.17). Catalysed by dihydrofolate synthase / folylpolyglutamate synthase: F0345_08255.

## Other genes on the map
- [EC:3.1.3.1]
